Pathway: Type I polyketide structures - Polyangium aurulentum
KEGG pathway pauu01052
Organism: Polyangium aurulentum (Prokaryotes > Bacteria > Myxococcota > Polyangium)
Projected from a reference pathway through KEGG orthologs, so not all of it need apply to this organism.
Class: Metabolism > Metabolism of terpenoids and polyketides

Genes
- E8A73_011490: SDR family NAD(P)-dependent oxidoreductase [K16417]
- E8A73_011495: type I polyketide synthase [K15642]
- E8A73_011500: acyltransferase domain-containing protein [K15642]
- E8A73_037820: type I polyketide synthase [K15642]
- E8A73_037850: SDR family NAD(P)-dependent oxidoreductase [K15642]
- E8A73_037880: type I polyketide synthase [K15642]
- E8A73_037885: acyltransferase domain-containing protein [K15641]
